# Redox homeostasis > ascorbate-based redox regulation > glutathione reductase (GR)

Organism: Populus trichocarpa
Source: MapMan bin assignment (PLAZA 5.0)

Genes assigned to this bin (3):
- LOC7493204 (glutathione reductase, chloroplastic)
- LOC7496065 (glutathione reductase, chloroplastic)
- LOC7462504 (glutathione reductase, chloroplastic)

Identifier: 10.5.4
Parent bin: Redox homeostasis > ascorbate-based redox regulation
